Monoterpenoid biosynthesis in Helicobacter labetoulli
Subsystem of 2315333.3 (emmamglass/ProbioticsAndWomensHealth), a genome-scale metabolic model of Helicobacter labetoulli. It holds 3 reactions and 1 gene.
The model file names no subsystems; reactions are grouped by the subsystem or pathway that their identifiers have in BiGG, VMH, KEGG or MetaCyc, so a group may be only a fragment of its pathway.

1. (-)-Limonene,NADPH:oxygen oxidoreductase (6-hydroxylating), EC 1.14.13.48
   Limonene + NADPH + O2 + H+ → (-)-trans-Carveol + H2O + NADP  (cytosol)
   Genes: ag:AAC25032

2. Carveol Dehydrogenase, EC 1.1.1.243
   NADP + (-)-trans-Carveol ⇌ Carvol + NADPH + H+  (cytosol)
   Genes: ag:AAC25032

3. (-)-Limonene,NADPH:oxygen oxidoreductase (7-hydroxylating), EC 1.14.13.49
   NADPH + O2 + H+ + Limonene → Perillyl alcohol + H2O + NADP  (cytosol)
   Genes: ag:AAC25032